Organism: Arabidopsis thaliana
Source: MapMan bin assignment (Mercator4 X4, Ensembl Plants 39)

Genes assigned to this bin (2):
- IRX9 (Nucleotide-diphospho-sugar transferases superfamily protein)
- IRX9-L (Nucleotide-diphospho-sugar transferases superfamily protein)

MapMan bin: Cell wall > hemicellulose > xylan > synthesis > xylosyltransferase activities > xylosyltransferase (IRX9)
Identifier: 21.2.2.1.3.1
Parent bin: Cell wall > hemicellulose > xylan > synthesis > xylosyltransferase activities
